L-leucine biosynthesis in Phenylobacterium haematophilum

Class: Amino-acid biosynthesis. Proteins placed by automatic annotation (unreviewed entries).

Sub-pathway: L-leucine from 3-methyl-2-oxobutanoate
Step 1 of 4: 2-isopropylmalate synthase (EC 2.3.3.13). Genes: leuA (GGQ61_000125, A0A839ZTV4), leuA (GGQ61_002494, A0A839ZZG6)
  3-methyl-2-oxobutanoate + acetyl-CoA + H2O = (2S)-2-isopropylmalate + CoA + H(+) [RHEA:21524]
Step 2 of 4: 3-isopropylmalate dehydratase (EC 4.2.1.33). Genes: leuD (GGQ61_001251, A0A839ZWW6), leuC (GGQ61_001254, A0A839ZZJ2)
  (2R,3S)-3-isopropylmalate = (2S)-2-isopropylmalate [RHEA:32287]
Step 3 of 4: 3-isopropylmalate dehydrogenase (EC 1.1.1.85). Genes: leuB (GGQ61_001249, A0A839ZZE8)
  (2R,3S)-3-isopropylmalate + NAD(+) = 4-methyl-2-oxopentanoate + CO2 + NADH [RHEA:32271]
Step 4 of 4: branched-chain-amino-acid transaminase (EC 2.6.1.42). Genes: ilvE (GGQ61_002103, A0A839ZYE3)
  L-valine + 2-oxoglutarate = 3-methyl-2-oxobutanoate + L-glutamate [RHEA:24813]
  L-isoleucine + 2-oxoglutarate = (S)-3-methyl-2-oxopentanoate + L-glutamate [RHEA:24801]
  L-leucine + 2-oxoglutarate = 4-methyl-2-oxopentanoate + L-glutamate [RHEA:18321]
